MapMan bin: Secondary metabolism > terpenoids > mevalonate pathway > 3-hydroxy-3-methylglutaryl-CoA reductase
Species: Manihot esculenta
Database: MapMan bin assignment (MapMan store resource 540)
Identifier: 9.1.1.3
Parent bin: Secondary metabolism > terpenoids > mevalonate pathway

Genes assigned to this bin (5):
- LOC110615710 (3-hydroxy-3-methylglutaryl-coenzyme A reductase 1)
- LOC110602324 (3-hydroxy-3-methylglutaryl-coenzyme A reductase 1)
- LOC110611890 (3-hydroxy-3-methylglutaryl-coenzyme A reductase 1)
- LOC110610776 (3-hydroxy-3-methylglutaryl-coenzyme A reductase 3)
- LOC110609571 (3-hydroxy-3-methylglutaryl-coenzyme A reductase 3)
